ADP-L-glycero-beta-D-manno-heptose biosynthesis in Spirosoma sordidisoli

Class: Nucleotide-sugar biosynthesis. Proteins placed by automatic annotation (unreviewed entries).

Sub-pathway: ADP-L-glycero-beta-D-manno-heptose from D-glycero-beta-D-manno-heptose 7-phosphate
Step 4 of 4: ADP-glyceromanno-heptose 6-epimerase (EC 5.1.3.20). Genes: rfaD (EQG79_05710, A0A4Q2UUJ1)
  ADP-D-glycero-beta-D-manno-heptose = ADP-L-glycero-beta-D-manno-heptose [RHEA:17577]
